Biotin biosynthesis in Nitrosococcus halophilus Nc 4

Genome GCF_000024725.1 (Gammaproteobacteria); 6 of 8 orthologous groups present.

- UbiE, Ubiquinone/menaquinone biosynthesis C-methylase UbiE/MenG (COG2226): NHAL_RS01855 (WP_013031469.1, 241 aa), NHAL_RS01915 (WP_013031480.1, 300 aa), NHAL_RS02105 (WP_013031517.1, 210 aa), NHAL_RS03760 (WP_013031841.1, 309 aa), NHAL_RS05475 (WP_041355441.1, 224 aa), NHAL_RS05505 (WP_013032177.1, 374 aa), NHAL_RS08595 (WP_013032780.1, 215 aa), NHAL_RS11510 (WP_013033315.1, 248 aa), NHAL_RS13095 (WP_013033636.1, 247 aa), NHAL_RS14430 (WP_013033886.1, 280 aa), NHAL_RS15685 (WP_041355070.1, 698 aa), NHAL_RS16040 (WP_013034196.1, 223 aa), NHAL_RS16785 (WP_013034334.1, 268 aa), NHAL_RS17445 (WP_013034469.1, 231 aa), NHAL_RS18475 (WP_013034673.1, 247 aa), NHAL_RS18645 (WP_013034705.1, 228 aa), NHAL_RS19970 (WP_013034544.1, 241 aa)
- BioF, 7-keto-8-aminopelargonate synthetase (COG0156; EC 2.3.1.47): NHAL_RS03750 (WP_041354624.1, 386 aa)
- BioA, Adenosylmethionine-8-amino-7-oxononanoate aminotransferase (COG0161; EC 2.6.1.62): NHAL_RS16280 (WP_013034239.1, 449 aa)
- BioD, Dethiobiotin synthetase (COG0132; EC 6.3.3.3): NHAL_RS03765 (WP_013031842.1, 246 aa)
- BioB, Biotin synthase (COG0502; EC 2.8.1.6): NHAL_RS03745 (WP_013031838.1, 344 aa)
- BirA2, Biotin-protein ligase (COG0340; EC 6.3.4.15): NHAL_RS12830 (WP_041355720.1, 269 aa)
Not found in this genome: CypX (COG2124), BioW (COG1424)
